Biosynthesis of siderophore group nonribosomal peptides - Mycobacterium intracellulare MOTT-02
KEGG pathway mit01053
Organism: Mycobacterium intracellulare MOTT-02 (Prokaryotes > Bacteria > Actinomycetota > Mycobacterium)
The steps and any description are KEGG's general ones. This genome's genes are matched to them by orthology.
Class: Metabolism > Metabolism of terpenoids and polyketides

## Reactions
* Chorismate <=> Isochorismate (R01717, EC 5.4.4.2). Catalysed by isochorismate synthase: OCO_40240.
* Isochorismate => Salicylate. Isochorismate <=> Salicylate + Pyruvate (R06602, EC 4.2.99.21). Catalysed by salicylate synthetase: OCO_18530.

## Other genes on the map
* OCO_19930: 2,3-dihydroxybenzoate-AMP ligase [K04787; EC 6.3.2.-]
* OCO_19940: MbtB protein [K04788]
* OCO_19980: linear gramicidin synthetase subunit D [K04789]
* OCO_19960: erythronolide synthase, modules 1 and 2 [K04790]
* OCO_19970: MbtD protein [K04791]
* OCO_19990: putative sulfotransferase [K04792]
* OCO_20000: MbtG protein [K04793]
